Pathway: Homologous recombination - Pantherophis guttatus (corn snake)
KEGG pathway pgut03440
Organism: Pantherophis guttatus (corn snake) (Eukaryotes > Animals > Reptiles > Squamata)
Projected from a reference pathway through KEGG orthologs, so not all of it need apply to this organism.
Class: Genetic Information Processing > Replication and repair

Homologous recombination (HR) is essential for the accurate repair of DNA double-strand breaks (DSBs), potentially lethal lesions. HR takes place in the late S-G2 phase of the cell cycle and involves the generation of a single-stranded region of DNA, followed by strand invasion, formation of a Holliday junction, DNA synthesis using the intact strand as a template, branch migration and resolution. It is investigated that RecA/Rad51 family proteins play a central role. The breast cancer susceptibility protein Brca2 and the RecQ helicase BLM (Bloom syndrome mutated) are tumor suppressors that maintain genome integrity, at least in part, through HR.

## Interactions and regulation (reference wiring, genes placed by orthology)
- ATM phosphorylates BRCA1.
- BRCA1 binds BRIP1, BARD1, RBBP8, PALB2 and ABRAXAS1.
- BRCA1 is linked to BRCA2 and SEM1 (relation type not given).
- RBBP8 binds MRE11.
- BRCA2 binds SEM1.
- PALB2 binds BRCA2.
- RAD50 binds MRE11 and RBBP8.
- RAD50 is linked to NBN (relation type not given).
- BABAM1 binds BABAM2, BRCC3 and ABRAXAS1.
- BABAM1 is linked to UIMC1 (relation type not given).
- SYCP3 inhibits BRCA2.

## Genes
- PNPT1 (117671363): polyribonucleotide nucleotidyltransferase 1, mitochondrial [K00962; EC 2.7.7.8]
- CDK1 (117676111): cyclin-dependent kinase 1 [K02087; EC 2.7.11.22, 2.7.11.23]
- CDK2 (117662884): cyclin-dependent kinase 2 [K02206; EC 2.7.11.22]
- MCM5 (117655700): DNA replication licensing factor MCM5 [K02209; EC 5.6.2.3]
- MCM7 (117669584): DNA replication licensing factor MCM7 isoform X1 [K02210; EC 5.6.2.3]
- MCM4 (117672769): DNA replication licensing factor MCM4 [K02212; EC 5.6.2.3]
- CHEK1 (117668192): serine/threonine-protein kinase Chk1 isoform X2 [K02216; EC 2.7.11.1]
- POLD1 (117664432): DNA polymerase delta catalytic subunit [K02327; EC 2.7.7.7]
- POLD2 (117677054): DNA polymerase delta subunit 2 [K02328]
- MCM2 (117673862): DNA replication licensing factor MCM2 [K02540; EC 5.6.2.3]
- MCM3 (117674480): DNA replication licensing factor MCM3 [K02541; EC 5.6.2.3]
- MCM6 (117669662): DNA replication licensing factor MCM6 [K02542; EC 5.6.2.3]
- RAD1 (117680001): cell cycle checkpoint protein RAD1 [K02830; EC 3.1.11.2]
- SSBP1 (117655493): single-stranded DNA-binding protein, mitochondrial [K03111]
- TOP3B (117676396): DNA topoisomerase 3-beta-1 [K03165; EC 5.6.2.1]
- TOP3A (117679515): DNA topoisomerase 3-alpha [K03165; EC 5.6.2.1]
- POLD3 (117676424): LOW QUALITY PROTEIN: DNA polymerase delta subunit 3 [K03504]
- TP53 (117657734): cellular tumor antigen p53 isoform X1 [K04451]
- RAD51 (117665684): DNA repair protein RAD51 homolog 1 [K04482]
- ATM (117661064): LOW QUALITY PROTEIN: serine-protein kinase ATM [K04728; EC 2.7.11.1]
- ATR (117678330): serine/threonine-protein kinase ATR isoform X2 [K06640; EC 2.7.11.1]
- 117672313: serine/threonine-protein kinase Chk2 isoform X1 [K06641; EC 2.7.11.1]
- CHEK2 (132711948): serine/threonine-protein kinase Chk2-like isoform X1 [K06641; EC 2.7.11.1]
- RAD17 (117679335): cell cycle checkpoint protein [K06662]
- RPA1 (117669784): replication protein A 70 kDa DNA-binding subunit isoform X1 [K07466]
- MLH1 (117664917): DNA mismatch repair protein MLH1 [K08734]
- MSH6 (117671530): DNA mismatch repair protein MSH6 [K08737]
- BRCA2 (117661907): breast cancer 2 susceptibility protein [K08775]
- MUS81 (117656463): crossover junction endonuclease MUS81 [K08991; EC 3.1.22.-]
- SLX4 (117679431): structure-specific endonuclease subunit SLX4 (BTB/POZ domain-containing protein 12) [K10484]
- UBE2N (117655899): ubiquitin-conjugating enzyme E2 N [K10580; EC 2.3.2.23]
- HERC2 (117673767): E3 ubiquitin-protein ligase HERC2 isoform X1 [K10595; EC 2.3.2.26]
- BRCA1 (117664858): breast cancer type 1 susceptibility protein [K10605; EC 2.3.2.27]
- RAD18 (117673912): E3 ubiquitin-protein ligase RAD18 isoform X1 [K10627; EC 2.3.2.27]
- RNF8 (117671834): E3 ubiquitin-protein ligase RNF8 isoform X1 [K10667; EC 2.3.2.27]
- BARD1 (117675141): BRCA1-associated RING domain protein 1 [K10683]
- UBE2V2 (117672771): ubiquitin-conjugating enzyme E2 variant [K10704]
- RECQL4 (117666922): ATP-dependent DNA helicase Q4 isoform X1 [K10730; EC 5.6.2.4]
- RPA2 (117669285): replication factor A2 [K10739]
- RPA3 (117655162): replication factor A3 [K10740]
- DNA2 (117678005): DNA replication ATP-dependent helicase\/nuclease DNA2 isoform X1 [K10742; EC 5.6.2.3, 3.1.-.-]
- EXO1 (117671950): exonuclease 1 [K10746; EC 3.1.-.-]
- LIG1 (117668978): DNA ligase 1 [K10747; EC 6.5.1.1, 6.5.1.6, 6.5.1.7]
- MRE11 (117660556): double-strand break repair protein MRE11 [K10865]
- RAD50 (117656381): DNA repair protein RAD50 [K10866; EC 3.6.-.-]
- NBN (117668488): nibrin [K10867]
- RAD51B (117665573): RAD51-like protein 1 [K10869]
- RAD51C (117660425): RAD51-like protein 2 [K10870]
- RAD51D (117667522): RAD51-like protein 3 [K10871]
- RAD52 (117655478): DNA repair and recombination protein RAD52 [K10873]
- RAD54L (117664171): DNA repair and recombination protein RAD54 and RAD54-like protein [K10875; EC 5.6.2.-]
- RAD54B (117668507): DNA repair and recombination protein RAD54B [K10877; EC 5.6.2.-]
- XRCC2 (117654756): DNA-repair protein XRCC2 [K10879]
- XRCC3 (117666029): DNA-repair protein XRCC3 [K10880]
- SEM1 (117654972): 26S proteasome complex subunit SEM1 isoform X1 [K10881]
- FANCM (117674999): fanconi anemia group M protein [K10896]
- PALB2 (117667317): partner and localizer of BRCA2 [K10897]
- WRN (117661730): bifunctional 3'-5' exonuclease\/ATP-dependent helicase WRN isoform X1 [K10900; EC 5.6.2.4]
- BLM (117676210): recQ-like DNA helicase BLM isoform X1 [K10901; EC 5.6.2.4]
- RECQL5 (117660503): ATP-dependent DNA helicase Q5 isoform X1 [K10902; EC 5.6.2.4]
- 132708901: ATP-dependent DNA helicase Q5-like isoform X1 [K10902; EC 5.6.2.4]
- HUS1 (117664954): HUS1 checkpoint protein [K10903]
- ATRIP (117678042): ATR interacting protein [K10905]
- RMI1 (117661396): RecQ-mediated genome instability protein 1 [K10990]
- RAD9A (117675342): cell cycle checkpoint control protein RAD9A [K10994; EC 3.1.11.2]
- RTEL1 (117655988): regulator of telomere elongation helicase 1 [K11136; EC 5.6.2.3]
- RTEL1 (117660273): regulator of telomere elongation helicase 1-like [K11136; EC 5.6.2.3]
- MACROH2A1 (117655875): core histone macro-H2A.1 isoform X1 [K11251]
- 117658445: histone H2A-IV-like [K11251]
- 117666570: histone H2A type 2-C-like [K11251]
- 117666574: histone H2A type 2-C [K11251]
- 117666575: histone H2A type 2-C-like [K11251]
- 117668020: histone H2A-like [K11251]
- 117668313: histone H2A-beta, sperm-like [K11251]
- H2AX (117670217): histone H2A-beta, sperm [K11251]
- 117673716: histone H2A, sperm-like [K11251]
- 117673842: histone H2A type 2-B-like [K11251]
- 117676055: histone H2A.V [K11251]
- MACROH2A2 (117677984): core histone macro-H2A.2 [K11251]
- 117679679: histone H2A type 2-C-like [K11251]
- H2AZ1 (117679883): histone H2A.Z [K11251]
- 132709306: histone H2A type 2-C-like [K11251]
- 132709310: histone H2A type 2-C-like [K11251]
- 132709740: histone H2A type 2-C-like [K11251]
- PDS5B (117661953): sister chromatid cohesion protein PDS5 [K11267]
- PDS5A (117669969): sister chromatid cohesion protein PDS5 [K11267]
- 117658439: histone H1.4-like [K11275]
- H1-10 (117673841): histone H1.10 [K11275]
- BRCC3 (117669531): BRCA1/BRCA2-containing complex subunit 3 [K11864; EC 3.4.19.-]
- BABAM2 (117671805): BRCA1-A complex subunit BRE [K12173]
- SLX1A (117666741): structure-specific endonuclease subunit SLX1 [K15078; EC 3.6.1.-]
- PIF1 (117664074): ATP-dependent DNA helicase PIF1 [K15255; EC 5.6.2.3]
- GEN1 (117674253): holliday junction resolvase GEN1/YEN1 [K15338; EC 3.1.-.-]
- BRIP1 (117656850): LOW QUALITY PROTEIN: Fanconi anemia group J protein [K15362; EC 5.6.2.3]
- RMI2 (117663005): RecQ-mediated genome instability protein 2 [K15365]
- SYCP3 (117655761): synaptonemal complex protein 3 [K19528]
- RBBP8 (117672701): DNA endonuclease RBBP8 [K20773; EC 3.1.-.-]
- ABRAXAS1 (117673660): BRCA1-A complex subunit Abraxas [K20774]
- UIMC1 (117680032): BRCA1-A complex subunit RAP80 [K20775]
- BABAM1 (117670592): BRISC and BRCA1-A complex member 1 [K20776]
- RNF168 (117678452): E3 ubiquitin-protein ligase RNF168 [K20779; EC 2.3.2.31]
- MDC1 (117667952): mediator of DNA damage checkpoint protein 1 [K20780]
- TP53BP1 (117676240): TP53-binding protein 1 isoform X1 [K20915]
- NSMCE2 (117668411): E3 SUMO-protein ligase NSE2 [K22756; EC 2.3.2.-]
- COA1 (117664994): fidgetin-like protein 1 [K22766; EC 5.6.2.-]
- SMC5 (117661455): structural maintenance of chromosomes protein 5 [K22803]
- SMC6 (117674252): structural maintenance of chromosomes protein 6 [K22804]
- SPIDR (117672764): DNA repair-scaffolding protein [K22806]
- NSMCE1 (117667338): non-structural maintenance of chromosomes element 1 homolog isoform X1 [K22817; EC 2.3.2.27]
- 117675457: non-structural maintenance of chromosomes element 3 [K22823]
- NSMCE4A (117676688): non-structural maintenance of chromosomes element 4 [K22825]
- ZSWIM7 (117658682): zinc finger SWIM domain-containing protein 7 [K25770]
